Multi-process regulation > calcium-dependent signalling > CBL-CIPK calcium sensor and kinase complex
Cucumis sativus L., MapMan bin assignment (PLAZA 5.0)

Identifier: 27.7.6
Parent bin: Multi-process regulation > calcium-dependent signalling
Child terms with annotated genes: Multi-process regulation > calcium-dependent signalling > CBL-CIPK calcium sensor and kinase complex > calcium sensor (CBL) (7); Multi-process regulation > calcium-dependent signalling > CBL-CIPK calcium sensor and kinase complex > CBL-dependent protein kinase (CIPK) (19)

Multi-process regulation > calcium-dependent signalling > CBL-CIPK calcium sensor and kinase complex > calcium sensor (CBL) (7):
- CsaV3_2G025590
- CsaV3_3G002200
- CsaV3_3G003870
- CsaV3_3G008040
- CsaV3_3G019930
- CsaV3_3G049770
- CsaV3_6G048120

Multi-process regulation > calcium-dependent signalling > CBL-CIPK calcium sensor and kinase complex > CBL-dependent protein kinase (CIPK) (19):
- CsaV3_1G028820
- CsaV3_1G030280
- CsaV3_1G033260
- CsaV3_1G036820
- CsaV3_2G003670
- CsaV3_2G013250
- CsaV3_2G030480
- CsaV3_3G007670
- CsaV3_3G012720
- CsaV3_3G015590
- CsaV3_4G017300
- CsaV3_4G036630
- CsaV3_6G000230
- CsaV3_6G000240
- CsaV3_6G019060
- CsaV3_6G019070
- CsaV3_6G050960
- CsaV3_6G051970
- CsaV3_UNG100750
